Menaquinone biosynthesis in Caenibius tardaugens NBRC 16725

Genome GCF_003860345.1 (Alphaproteobacteria); 3 of 12 orthologous groups present.

- MenH, 2-succinyl-6-hydroxy-2,4-cyclohexadiene-1-carboxylate synthase (COG0596; EC 4.2.99.20): EGO55_RS01355 (WP_021689189.1, 251 aa), EGO55_RS02125 (WP_021689338.1, 289 aa), EGO55_RS02385 (WP_021689391.1, 313 aa), EGO55_RS02815 (WP_021689477.1, 395 aa), EGO55_RS03135 (WP_021691076.1, 295 aa), EGO55_RS04995 (WP_021691335.1, 280 aa), EGO55_RS05220 (WP_021691291.1, 401 aa), EGO55_RS05280 (WP_210766651.1, 275 aa), EGO55_RS05765 (WP_021691018.1, 262 aa), EGO55_RS06080 (WP_021690955.1, 276 aa), EGO55_RS07630 (WP_201798928.1, 295 aa), EGO55_RS09430 (WP_021689667.1, 249 aa), EGO55_RS10150 (WP_052023643.1, 393 aa), EGO55_RS11510 (WP_021690046.1, 344 aa), EGO55_RS13605 (WP_021690454.1, 322 aa), EGO55_RS13685 (WP_021688824.1, 271 aa), EGO55_RS14725 (WP_021688617.1, 271 aa), EGO55_RS15045 (WP_021688553.1, 279 aa), EGO55_RS15075 (WP_021688547.1, 294 aa), EGO55_RS15350 (WP_201798917.1, 227 aa), EGO55_RS15940 (WP_021688380.1, 249 aa), EGO55_RS16335 (WP_021688301.1, 283 aa), EGO55_RS18060 (WP_021690731.1, 282 aa)
- MenE/FadK, O-succinylbenzoic acid-CoA ligase (COG0318; EC 6.2.1.26): EGO55_RS02270 (WP_021689367.1, 530 aa), EGO55_RS03130 (WP_021691075.1, 605 aa), EGO55_RS03480 (WP_021691146.1, 520 aa), EGO55_RS05005 (WP_021691333.1, 522 aa), EGO55_RS05105 (WP_021691313.1, 548 aa), EGO55_RS05270 (WP_040716915.1, 537 aa), EGO55_RS06205 (WP_021690930.1, 545 aa), EGO55_RS06350 (WP_021690901.1, 528 aa), EGO55_RS06700 (WP_021690832.1, 542 aa), EGO55_RS07035 (WP_021691501.1, 527 aa), EGO55_RS08400 (WP_084620016.1, 534 aa), EGO55_RS11110 (WP_021691574.1, 579 aa), EGO55_RS12210 (WP_021690180.1, 524 aa), EGO55_RS13795 (WP_021688802.1, 511 aa), EGO55_RS14205 (WP_021688721.1, 505 aa), EGO55_RS14255 (WP_052023585.1, 493 aa), EGO55_RS14395 (WP_052023583.1, 549 aa), EGO55_RS16325 (WP_040714573.1, 557 aa), EGO55_RS18075 (WP_021690728.1, 491 aa), EGO55_RS20285 (WP_021688899.1, 508 aa)
- FadM, 1,4-dihydroxy-2-naphthoyl-CoA hydrolase (COG0824; EC 3.1.2.28): EGO55_RS07145 (WP_021691479.1, 161 aa), EGO55_RS08645 (WP_021689823.1, 144 aa), EGO55_RS09735 (WP_021689605.1, 132 aa)
Not found in this genome: MenF (COG1169), MenD (COG1165), MenC (COG1441), MenB (COG0447), MenA (COG1575), MqnA (COG1427), Add (COG1816), MtnN (COG0775), MqnD (COG2107)
